Thiamine metabolism in Pediococcus acidilactici ERR2221293
Subsystem of AGORA2 Pediococcus acidilactici ERR2221293, a genome-scale metabolic model of Pediococcus acidilactici ERR2221293, version 2.01. It holds 7 reactions and 9 genes.
Reactions are grouped by the subsystem they have in other AGORA2 strains.

1. thiazole phosphate synthesis (THZPSN)
   ATP + L-cysteine + 1-deoxy-D-xylulose 5-phosphate + L-tyrosine → 4-Hydroxy-benzyl alcohol + 4-Methyl-5-(2-phosphoethyl)-thiazole + L-alanine + AMP + CO2 + H2O + H+ + Diphosphate  (cytoplasm)
   Genes: unknown genes and (ERR2221293.contigs.RAST.CDS.1268 or ERR2221293.contigs.RAST.CDS.402) and unknown gene

2. thiamine-phosphate diphosphorylase (TMPPP), EC 2.5.1.3
   2-Methyl-4-amino-5-hydroxymethylpyrimidine diphosphate + 4-Methyl-5-(2-phosphoethyl)-thiazole + H+ → Diphosphate + Thiamin monophosphate  (cytoplasm)
   Genes: ERR2221293.contigs.RAST.CDS.1892 or ERR2221293.contigs.RAST.CDS.495

3. Thiamin Pyrophosphokinase (Ec 2.7.6.2) (TMDPK)
   ATP + Thiamin → AMP + H+ + Thiamine diphosphate  (cytoplasm)
   Genes: ERR2221293.contigs.RAST.CDS.1688

4. thiaminase (TMN), EC 3.5.99.2
   H2O + Thiamin → 4-Amino-5-hydroxymethyl-2-methylpyrimidine + 4-Methyl-5-(2-hydroxyethyl)-thiazole + H+  (cytoplasm)
   Genes: ERR2221293.contigs.RAST.CDS.494

5. hydroxymethylpyrimidine kinase (ATP) (HMPK1), EC 2.7.1.49
   4-Amino-5-hydroxymethyl-2-methylpyrimidine + ATP → 4-Amino-2-methyl-5-phosphomethylpyrimidine + ADP + H+  (cytoplasm)
   Genes: ERR2221293.contigs.RAST.CDS.496 or ERR2221293.contigs.RAST.CDS.169

6. phosphomethylpyrimidine kinase (PMPK), EC 2.7.4.7
   4-Amino-2-methyl-5-phosphomethylpyrimidine + ATP → 2-Methyl-4-amino-5-hydroxymethylpyrimidine diphosphate + ADP  (cytoplasm)
   Genes: ERR2221293.contigs.RAST.CDS.496 or ERR2221293.contigs.RAST.CDS.169

7. hydroxyethylthiazole kinase (HETZK), EC 2.7.1.50
   4-Methyl-5-(2-hydroxyethyl)-thiazole + ATP → 4-Methyl-5-(2-phosphoethyl)-thiazole + ADP + H+  (cytoplasm)
   Genes: ERR2221293.contigs.RAST.CDS.497

Genes: ERR2221293.contigs.RAST.CDS.497, ERR2221293.contigs.RAST.CDS.496, ERR2221293.contigs.RAST.CDS.169, ERR2221293.contigs.RAST.CDS.1268, ERR2221293.contigs.RAST.CDS.402, ERR2221293.contigs.RAST.CDS.1688, ERR2221293.contigs.RAST.CDS.494, ERR2221293.contigs.RAST.CDS.1892, ERR2221293.contigs.RAST.CDS.495